Proteasome - Ictalurus punctatus (channel catfish)
KEGG pathway ipu03050
Organism: Ictalurus punctatus (channel catfish) (Eukaryotes > Animals > Fishes > Siluriformes)
Projected from a reference pathway through KEGG orthologs, so not all of it need apply to this organism.
Class: Genetic Information Processing > Folding, sorting and degradation

The proteasome is a protein-destroying apparatus involved in many essential cellular functions, such as regulation of cell cycle, cell differentiation, signal transduction pathways, antigen processing for appropriate immune responses, stress signaling, inflammatory responses, and apoptosis. It is capable of degrading a variety of cellular proteins in a rapid and timely fashion and most substrate proteins are modified by ubiquitin before their degradation by the proteasome. The proteasome is a large protein complex consisting of a proteolytic core called the 20S particle and ancillary factors that regulate its activity in various ways. The most common form is the 26S proteasome containing one 20S core particle and two 19S regulatory particles that enable the proteasome to degrade ubiquitinated proteins by an ATP-dependent mechanism. Another form is the immunoproteasome containing two 11S regulatory particles, PA28 alpha and PA28 beta, which are induced by interferon gamma under the conditions of intensified immune response. Other regulatory particles include PA28 gamma and PA200. Although PA28 gamma also belongs to a family of activators of the 20S proteasome, it is localized within the nucleus and forms a homoheptamer. PA28 gamma has been implicated in the regulation of cell cycle progression and apoptosis. PA200 has been identified as a large nuclear protein that stimulates proteasomal hydrolysis of peptides.

Genes:
- psma1 (100528234): proteasome subunit alpha type-1 [K02725; EC 3.4.25.1]
- psma2b (100528307): proteasome_alpha_type_2 domain-containing protein [K02726; EC 3.4.25.1]
- psma2a (108256386): proteasome subunit alpha type-2 [K02726; EC 3.4.25.1]
- psma3 (100528248): proteasome subunit alpha type-3 [K02727; EC 3.4.25.1]
- psma4 (108275216): proteasome subunit alpha type-4 [K02728; EC 3.4.25.1]
- psma5 (100528640): proteasome subunit alpha type-5 [K02729; EC 3.4.25.1]
- psma6l (100528599): proteasome 20S subunit alpha 6, like [K02730; EC 3.4.25.1]
- psma6b (108258228): proteasome subunit alpha type-6 [K02730; EC 3.4.25.1]
- psma6a (108269881): proteasome subunit alpha type-6a isoform X1 [K02730; EC 3.4.25.1]
- psma8 (100304914): proteasome subunit alpha-type 8 [K02731; EC 3.4.25.1]
- 108276447: proteasome subunit alpha type-7 [K02731; EC 3.4.25.1]
- psmb1 (108263222): proteasome subunit beta type-1 [K02732; EC 3.4.25.1]
- psmb2 (100528966): proteasome subunit beta type-2 [K02734; EC 3.4.25.1]
- psmb3 (100528964): proteasome subunit beta type-3 [K02735; EC 3.4.25.1]
- psmb4 (100862733): proteasome subunit beta type-4 [K02736; EC 3.4.25.1]
- psmb5 (108268065): proteasome subunit beta type-5 [K02737; EC 3.4.25.1]
- psmb12 (100528712): proteasome 20S subunit beta 12 [K02738; EC 3.4.25.1]
- psmb6 (108260182): proteasome subunit beta type-6 [K02738; EC 3.4.25.1]
- psmb7 (100528351): proteasome subunit beta type-7 [K02739; EC 3.4.25.1]
- psmb13a (108258499): proteasome 20S subunit beta 13a [K02739; EC 3.4.25.1]
- psmb10 (108274842): proteasome subunit beta type-10 [K02739; EC 3.4.25.1]
- 108258500: proteasome subunit beta type-8 [K02740; EC 3.4.25.1]
- 108258501: proteasome subunit beta type-8 [K02740; EC 3.4.25.1]
- psmb9a (108258508): proteasome subunit beta type-9 [K02741; EC 3.4.25.1]
- psmd2 (108277688): 26S proteasome regulatory subunit N1 [K03028]
- psmd4a (108272668): 26S proteasome regulatory subunit N10 [K03029]
- psmd14 (100528154): 26S proteasome non-ATPase regulatory subunit 14 [K03030]
- psmd8 (100528613): 26S proteasome regulatory subunit N12 [K03031]
- psmd1 (108271064): 26S proteasome regulatory subunit N2 [K03032]
- psmd3 (108257270): 26S proteasome regulatory subunit N3 [K03033]
- psmd12 (108273133): 26S proteasome regulatory subunit N5 [K03035]
- psmd11b (108274134): 26S proteasome regulatory subunit N6 [K03036]
- psmd6 (100528995): 26S proteasome regulatory subunit N7 [K03037]
- psmd7 (108271306): 26S proteasome regulatory subunit N8 [K03038]
- psmd13 (100528133): 26S proteasome regulatory subunit N9 [K03039]
- 108270933: 26S proteasome regulatory subunit N9 [K03039]
- psmc2 (108279638): 26S proteasome regulatory subunit T1 [K03061]
- psmc1a (108270126): 26S proteasome regulatory subunit T2 [K03062]
- psmc4 (100528979): 26S proteasome regulatory subunit T3 [K03063]
- psmc6 (108257635): 26S proteasome regulatory subunit T4 [K03064]
- psmc3 (108259326): 26S proteasome regulatory subunit T5 [K03065]
- psmc5 (108273579): 26S proteasome regulatory subunit T6 [K03066]
- ifng1 (100305073): interferon gamma 1 isoform 1 precursor [K04687]
- 108276396: proteasomal ubiquitin receptor ADRM1 isoform X1 [K06691]
- psmd9 (108255906): 26S proteasome regulatory subunit N4 [K06693]
- psme1 (100862735): proteasome activator subunit 1 (PA28 alpha) [K06696]
- psme2 (108273877): proteasome activator subunit 2 (PA28 beta) [K06697]
- psme3 (108273958): proteasome activator complex subunit 3 [K06698]
- psme4b (108274128): proteasome activator subunit 4 [K06699]
- psmf1 (100529001): proteasome inhibitor PI31 subunit [K06700]
- sem1 (108256762): 26S proteasome complex subunit SEM1 [K10881]
- psmb11b (108275645): proteasome subunit beta type-11b [K11598; EC 3.4.25.1]
- pomp (100528728): proteasome maturation protein [K11599]
